Organism: Yoonia tamlensis. Proteins placed by automatic annotation (unreviewed entries).

Sub-pathway: dUMP from dCTP (dUTP route)
Step 2 of 2: dUTP diphosphatase (EC 3.6.1.23). Genes: dut (SAMN04488005_2259, A0A1I6GWT3)
  dUTP + H2O = dUMP + diphosphate + H(+) [RHEA:10248]

Pathway: dUMP biosynthesis (pyrimidine metabolism) in Yoonia tamlensis.
